Pathway: Tryptophan metabolism - Metabacillus elymi
KEGG pathway meku00380
Organism: Metabacillus elymi (Prokaryotes > Bacteria > Bacilli > Metabacillus)
Derived from the reference map by orthology, which does not show that the pathway is active here.
Class: Metabolism > Amino acid metabolism

Reactions:
  L-Tryptophan => L-Formylkynurenine. L-Tryptophan + Oxygen <=> L-Formylkynurenine (R00678, EC 1.13.11.11). Catalysed by tryptophan 2,3-dioxygenase: kynA (HUW50_21210).
  L-Formylkynurenine => L-Kynurenine. L-Formylkynurenine + H2O <=> Formate + L-Kynurenine (R01959, EC 3.5.1.9). Catalysed by arylformamidase: kynB (HUW50_21205).
  3-Hydroxy-L-kynurenine => 3-Hydroxyanthranilate. 3-Hydroxy-L-kynurenine + H2O <=> 3-Hydroxyanthranilate + L-Alanine (R02668, EC 3.7.1.3). Catalysed by kynureninase: kynU (HUW50_21200).
  3-Hydroxyanthranilate => Cinnavalininate. 2 3-Hydroxyanthranilate + 4 Oxygen <=> Cinnavalininate + 2 Superoxide + 2 Hydrogen peroxide + 2 H+ (R02670, EC 1.11.1.6). Catalysed by catalase: HUW50_12625, HUW50_20830.
  Indole-3-acetaldehyde => Indole-3-acetate. Indole-3-acetaldehyde + NAD+ + H2O <=> Indole-3-acetate + NADH + H+ (R02678, EC 1.2.1.3). Catalysed by aldehyde dehydrogenase (NAD+): HUW50_05340.
  (Indol-3-yl)acetamide => Indole-3-acetate. (Indol-3-yl)acetamide + H2O <=> Indole-3-acetate + Ammonia (R03096, EC 3.5.1.4). Catalysed by amidase: HUW50_12995.
  L-Formylkynurenine => Formylanthranilate. L-Formylkynurenine + H2O <=> Formylanthranilate + L-Alanine (R03936, EC 3.7.1.3). Catalysed by kynureninase: kynU.
  Formylanthranilate => Anthranilate. Formylanthranilate + H2O <=> Formate + Anthranilate (R00988, EC 3.5.1.9). Catalysed by arylformamidase: kynB.
  L-Kynurenine => Anthranilate. L-Kynurenine + H2O <=> Anthranilate + L-Alanine (R00987, EC 3.7.1.3). Catalysed by kynureninase: kynU.
  3-Hydroxykynurenamine => 4,8-Dihydroxyquinoline. 3-Hydroxykynurenamine + Oxygen <=> 4,8-Dihydroxyquinoline + Ammonia + Hydrogen peroxide (R04907, EC 1.4.3.4). Catalysed by monoamine oxidase: HUW50_14765.
  2-Oxoadipate => Glutaryl-CoA. 2-Oxoadipate + CoA + NAD+ <=> Glutaryl-CoA + CO2 + NADH + H+ (R01933, EC 1.2.1.-). Catalysed by dihydrolipoyl dehydrogenase: lpdA (HUW50_00170), lpdA (HUW50_18940); 2-oxoglutarate dehydrogenase E2 component (dihydrolipoamide succinyltransferase): odhB (HUW50_25475).
  Acetoacetyl-CoA => Acetyl-CoA. 2 Acetyl-CoA <=> CoA + Acetoacetyl-CoA (R00238, EC 2.3.1.9). Catalysed by acetyl-CoA C-acetyltransferase: HUW50_08110, HUW50_13235, HUW50_17520.
  5-Hydroxy-N-formylkynurenine => 5-Hydroxykynurenine. 5-Hydroxy-N-formylkynurenine + H2O <=> 5-Hydroxykynurenine + Formate (R04911, EC 3.5.1.9). Catalysed by arylformamidase: kynB.
  5-Hydroxykynurenamine => 4,6-Dihydroxyquinoline. 5-Hydroxykynurenamine + H2O + Oxygen <=> 4,6-Dihydroxyquinoline + Ammonia + Hydrogen peroxide + H2O (R04908, EC 1.4.3.4). Catalysed by monoamine oxidase: HUW50_14765.
  Serotonin => 5-Hydroxyindoleacetaldehyde. Serotonin + H2O + Oxygen <=> 5-Hydroxyindoleacetaldehyde + Ammonia + Hydrogen peroxide (R02908, EC 1.4.3.4). Catalysed by monoamine oxidase: HUW50_14765.
  5-Hydroxyindoleacetaldehyde => 5-Hydroxyindoleacetate. 5-Hydroxyindoleacetaldehyde + NAD+ + H2O <=> 5-Hydroxyindoleacetate + H+ + NADH (R04903, EC 1.2.1.3). Catalysed by aldehyde dehydrogenase (NAD+): HUW50_05340.
  Tryptamine => Indole-3-acetaldehyde. Tryptamine + H2O + Oxygen <=> Indole-3-acetaldehyde + Ammonia + Hydrogen peroxide (R02173, EC 1.4.3.4). Catalysed by monoamine oxidase: HUW50_14765.
